D-alanine biosynthesis in Chitinophaga tropicalis

Class: Amino-acid biosynthesis. Proteins placed by automatic annotation (unreviewed entries).

Sub-pathway: D-alanine from L-alanine
Step 1 of 1: alanine racemase (EC 5.1.1.1). Genes: GO493_00365 (A0A7K1TX63)
  L-alanine = D-alanine [RHEA:20249]
